Organism: Pacificibacter maritimus. Proteins placed by automatic annotation (unreviewed entries).

Member: L-erythrulose-1-phosphate isomerase (EC 5.3.1.33). Genes: tpiA (EDD53_0890, A0A3N4UMF0)
  L-erythrulose 1-phosphate = D-erythrulose 4-phosphate [RHEA:49588]

Pathway: erythritol degradation (carbohydrate metabolism) in Pacificibacter maritimus.
